ω- hydroxylation of laurate

Organism: Calotropis gigantea
Source: CgiganteaCyc enzyme list, placed on PMN pathways by enzyme name (computationally predicted pathway/genome database)

Identifier: PWY-6468
Pathway class: Unusual Fatty Acid Biosynthesis
Evidence in the reference record: computational

Summary (from the reference record of this pathway):
Omega fatty acids are hypothesized to play a role in cell signaling processes. They also present an alternate route for fatty acid metabolism. Mammalian omega hydroxylases such as the ones in rat and humans have shown to be responsible for the metabolism of arachidonic acid to its omega hydroxy derivatives reviewed here [PMID 11513330]. Fatty acid monooxygenases found in tubers were speculated to play a part in plant defense, as they form suberin. Their role in suberization during wound healing in tubers was demonstrated in studies conducted in 1978 [PMID 16662431], [PMID 710415]. Subsequently omega fatty acid hydroxylases have been demonstrated to play a role in plant defense in the model plant Arabidopsis [PMID 17868380]. Vicia sativa seedlings hydroxylate ω-1 laurate exclusively at the methyl terminus, and this has helped in the development of an experimental system to study the stereochemistry and regioselectivity of fatty acid hydroxylases. A single cytochrome P-450 isoenzyme from Vicia sativa microsomes are able to ω-hydroxylaurate and in-chain unsaturated analogs, and to epoxygenate 11-dodecenoic acid [PMID 1543735]. 11-Dodecynoic acid is a potent and specific inactivator of Vicia sativa [PMID 3341756] and Helianthus tuberosus lauric ω-hydroxylases [PMID 6742847].

Steps:
1. laurate + NADH + dioxygen + H+ => 12-hydroxylaurate + NAD+ + H2O (EC 1.14.13; RXN-11336)
   no enzyme is linked to this step in the database
2. laurate + NADPH + dioxygen + H+ => 11-hydroxydodecanoate + NADP+ + H2O (EC 1.14.13; RXN-11340)
   enzyme: laurate 11-monooxygenase, encoded by CAL_G000032, CAL_G000030

Genes (2): CAL_G000032, CAL_G000030
